Protein export - Cellulomonas xiejunii
KEGG pathway cxie03060
Organism: Cellulomonas xiejunii (Prokaryotes > Bacteria > Actinomycetota > Cellulomonas)
Genes are placed on KEGG's reference pathway by orthology. The organism may not use every step.
Class: Genetic Information Processing > Folding, sorting and degradation

[Genes]
- secY (NP048_13305): preprotein translocase subunit SecY [K03076]
- secE (NP048_13540): preprotein translocase subunit SecE [K03073]
- secG (NP048_09855): preprotein translocase subunit SecG [K03075]
- secD (NP048_09110): protein translocase subunit SecD [K03072]
- secF (NP048_09115): protein translocase subunit SecF [K03074]
- yajC (NP048_09105): preprotein translocase subunit YajC [K03210]
- yidC (NP048_19270): membrane protein insertase YidC [K03217]
- secA (NP048_11730): preprotein translocase subunit SecA [K03070; EC 7.4.2.8]
- ffh (NP048_07260): signal recognition particle protein [K03106; EC 3.6.5.4]
- ffs (NP048_16255): signal recognition particle sRNA small type [K01983]
- ftsY (NP048_07240): signal recognition particle-docking protein FtsY [K03110]
- tatA (NP048_09465): Sec-independent protein translocase subunit TatA [K03116]
- NP048_05150: Sec-independent protein translocase TatB [K03117]
- tatC (NP048_09470): twin-arginine translocase subunit TatC [K03118]
- lepB (NP048_07295): signal peptidase I [K03100; EC 3.4.21.89]
- lspA (NP048_07970): signal peptidase II [K03101; EC 3.4.23.36]
- NP048_03020: signal peptidase I [K13280; EC 3.4.21.89]
- NP048_13325: signal peptidase I [K13280; EC 3.4.21.89]
- NP048_14310: signal peptidase I [K13280; EC 3.4.21.89]
- NP048_18065: signal peptidase I [K13280; EC 3.4.21.89]
